Sphingolipid metabolism in Elsinoe batatas

Class: Lipid metabolism. Proteins placed by automatic annotation (unreviewed entries).

Member: sphingolipid 4-desaturase (EC 1.14.19.17). Genes: KVT40_000996 (A0A8K0L8D3)
  an N-acylsphinganine + 2 Fe(II)-[cytochrome b5] + O2 + 2 H(+) = an N-acylsphing-4-enine + 2 Fe(III)-[cytochrome b5] + 2 H2O [RHEA:46544]
Other members. Genes: KVT40_005159 (A0A8K0L0K3), KVT40_003627 (A0A8K0L132), KVT40_002668 (A0A8K0L616)
